Yersinia pestis CO92: enzymatic reactions outside pathways, EC 6.5

Source: YPES214092Cyc

Reactions:
- (deoxynucleotides)(m) + DNAn + NAD+ => (deoxynucleotides)(m) + β-nicotinamide D-ribonucleotide + AMP (EC 6.5.1.2; DNA-LIGASE-NAD+-RXN)
   enzyme: DNA repair protein RadC, encoded by radC (YPO0049)
   enzyme: NAD-dependent DNA ligase LigA, encoded by ligA (YPO2989)
   enzyme: DNA repair protein RadA, encoded by radA (YPO0443)
   enzyme: DNA repair protein RecO, encoded by recO (YPO2720)
   enzyme: NAD-dependent DNA ligase LigB, encoded by ligB (YPO0041)
- (deoxynucleotides)(m) + ATP + a 2'-deoxyribonucleotide => AMP + diphosphate + a 2'-deoxyribonucleotide (EC 6.5.1.1; DNA-LIGASE-ATP-RXN)
   enzyme: DNA repair protein RadC, encoded by radC (YPO0049)
   enzyme: DNA repair protein RadA, encoded by radA (YPO0443)
   enzyme: DNA repair protein RecO, encoded by recO (YPO2720)
- a 3'-half-tRNA molecule with a 5'-OH end + a 3'-half-tRNA molecule with a 5'-OH end + ATP => a ligated tRNA + AMP + diphosphate (EC 6.5.1; RXN0-5062)
   enzyme: 2'-5' RNA ligase, encoded by ligT (YPO3395)
